# Nucleotide excision repair - Brevibacillus borstelensis
KEGG pathway bbor03420
Organism: Brevibacillus borstelensis (Prokaryotes > Bacteria > Bacilli > Brevibacillus)
Projected from a reference pathway through KEGG orthologs, so not all of it need apply to this organism.
Only part of this genome's gene assignments is listed here.
Class: Genetic Information Processing > Replication and repair

Nucleotide excision repair (NER) is a mechanism to recognize and repair bulky DNA damage caused by compounds, environmental carcinogens, and exposure to UV-light. In humans hereditary defects in the NER pathway are linked to at least three diseases: xeroderma pigmentosum (XP), Cockayne syndrome (CS), and trichothiodystrophy (TTD). The repair of damaged DNA involves at least 30 polypeptides within two different sub-pathways of NER known as transcription-coupled repair (TCR-NER) and global genome repair (GGR-NER). TCR refers to the expedited repair of lesions located in the actively transcribed strand of genes by RNA polymerase II (RNAP II). In GGR-NER the first step of damage recognition involves XPC-hHR23B complex together with XPE complex (in prokaryotes, uvrAB complex). The following steps of GGR-NER and TCR-NER are similar.

## Genes
- ligA (RFB14_22535): DNA ligase (NAD+) [K01972; EC 6.5.1.2]
- polA (RFB14_19225): DNA polymerase I [K02335; EC 2.7.7.7]
- RFB14_08360: ATP-dependent helicase [K03657; EC 5.6.2.4]
- RFB14_19050: AAA family ATPase [K03657; EC 5.6.2.4]
- uvrA (RFB14_02440): excinuclease ABC subunit A [K03701]
- uvrB (RFB14_02435): excinuclease ABC subunit B [K03702]
- uvrC (RFB14_18290): excinuclease ABC subunit C [K03703]
- mfd (RFB14_26145): transcription-repair coupling factor (superfamily II helicase) [K03723; EC 5.6.2.4]
